XMP biosynthesis via salvage pathway in Alloscardovia omnicolens F0580

Class: Purine metabolism. Proteins placed by automatic annotation (unreviewed entries).

Sub-pathway: XMP from xanthine
Step 1 of 1: xanthine phosphoribosyltransferase (EC 2.4.2.22). Genes: xpt (HMPREF9244_01170, U1R8F1)
  XMP + diphosphate = xanthine + 5-phospho-alpha-D-ribose 1-diphosphate [RHEA:10800]
